Limonene and pinene degradation - Pseudomonas knackmussii
KEGG pathway pkc00903
Organism: Pseudomonas knackmussii (Prokaryotes > Bacteria > other Gammaproteobacteria > Pseudomonas)
Projected from a reference pathway through KEGG orthologs, so not all of it need apply to this organism.
Class: Metabolism > Metabolism of terpenoids and polyketides

[Reactions]
- (3S,6R)-6-Isopropenyl-3-methyl-2-oxo-oxepanone => (5R)-6-Hydroxy-5-isopropenyl-2-methylhexanoate. (3S,6R)-6-Isopropenyl-3-methyl-2-oxo-oxepanone + H2O <=> (5R)-6-Hydroxy-5-isopropenyl-2-methylhexanoate (R06391, EC 3.1.1.83). Catalysed by epsilon-lactone hydrolase: PKB_1903.
- (4R,7R)-4-Isopropenyl-7-methyl-2-oxo-oxepanone => (3R)-6-Hydroxy-3-isopropenyl-heptanoate. (4R,7R)-4-Isopropenyl-7-methyl-2-oxo-oxepanone + H2O <=> (3R)-6-Hydroxy-3-isopropenyl-heptanoate (R06390, EC 3.1.1.83). Catalysed by epsilon-lactone hydrolase: PKB_1903.
- Perillyl aldehyde => Perillic acid. Perillyl aldehyde + H2O + NAD+ <=> Perillic acid + NADH + H+ (R06366, EC 1.2.1.3). Catalysed by aldehyde dehydrogenase (NAD+): PKB_0125, dhas5 (PKB_3294).
- (3S,6S)-6-Isopropenyl-3-methyl-2-oxo-oxepanone => (5S)-6-Hydroxy-5-isopropenyl-2-methylhexanoate. (3S,6S)-6-Isopropenyl-3-methyl-2-oxo-oxepanone + H2O <=> (5S)-6-Hydroxy-5-isopropenyl-2-methylhexanoate (R06393, EC 3.1.1.83). Catalysed by epsilon-lactone hydrolase: PKB_1903.
- (4S,7R)-4-Isopropenyl-7-methyl-2-oxo-oxepanone => (3S)-6-Hydroxy-3-isopropenyl-heptanoate. (4S,7R)-4-Isopropenyl-7-methyl-2-oxo-oxepanone + H2O <=> (3S)-6-Hydroxy-3-isopropenyl-heptanoate (R06392, EC 3.1.1.83). Catalysed by epsilon-lactone hydrolase: PKB_1903.
